Organism: Spirodela polyrhiza
Source: MapMan bin assignment (PLAZA 5.0)

Genes assigned to this bin (2):
- Spipo2G0073100
- Spipo9G0013700

MapMan bin: Protein homeostasis > ubiquitin-proteasome system > ubiquitin-fold protein conjugation > RUB/NEDD8 conjugation (neddylation) > RUB ligase E3 activities > RUB ligase E3 protein (DCN1)
Identifier: 19.2.2.3.4.2
Parent bin: Protein homeostasis > ubiquitin-proteasome system > ubiquitin-fold protein conjugation > RUB/NEDD8 conjugation (neddylation) > RUB ligase E3 activities
